MapMan bin: Cell cycle organisation > DNA replication > initiation > GINS DNA replication fork maintenance complex > component SLD5
Species: Elaeis guineensis
Database: MapMan bin assignment (PLAZA 5.0)
Identifier: 13.2.2.5.4
Parent bin: Cell cycle organisation > DNA replication > initiation > GINS DNA replication fork maintenance complex

Genes assigned to this bin (1):
- p5.00_sc00025_p0110
